One subsystem of Path2Models BMID000000140999, a genome-scale metabolic model of Glaciecola sp. (strain 4H-3-7+YE-5): 2 reactions and 2 genes.
The model assigns no subsystems; reactions are grouped by the KEGG pathway of their KEGG reaction, so a group may be only a fragment of its pathway. Arrows are two-way because the pipeline did not curate directions.

reaction | equation | compartment | EC | gene rule | PMID
Penicillin hydrolase | H2O + penicillin ⇌ penicilloic acid | intracellular | 3.5.2.6 | Glaag_3854 | -
R04872 | isopenicillin N(1-) + 2 H2O ⇌ N-[(5S)-5-ammonio-5-carboxylatopentanoyl]-L-cysteinyl-D-valinate + dioxygen | intracellular | 1.21.3.1 | Glaag_0607 | -

Genes: Glaag_3854, Glaag_0607

Subsystem: Penicillin and cephalosporin biosynthesis